Organism: Saccharum spontaneum
Source: MapMan bin assignment (PLAZA 5.0)

Genes assigned to this bin (11):
Sspon.01G0007500-1A, Sspon.01G0007500-2B, Sspon.02G0009350-1A, Sspon.02G0009350-2B, Sspon.02G0009350-4D, Sspon.05G0019000-2B, Sspon.05G0019000-3C, Sspon.05G0019000-4D, Sspon.05G0026210-1B, Sspon.06G0001410-1A, Sspon.06G0001410-3C

MapMan bin: Multi-process regulation > circadian clock system > time-of-day-dependent expressed repressor (PRR)
Identifier: 27.1.4
Parent bin: Multi-process regulation > circadian clock system
